Glycolysis in Edhazardia aedis USNM 41457

Class: Carbohydrate degradation. Proteins placed by automatic annotation (unreviewed entries).

Sub-pathway: D-glyceraldehyde 3-phosphate and glycerone phosphate from D-glucose
Step 2 of 4: glucose-6-phosphate isomerase (EC 5.3.1.9). Genes: pgi (EDEG_00087, J9DQX0)
  alpha-D-glucose 6-phosphate = beta-D-fructose 6-phosphate [RHEA:11816]
Step 3 of 4: 6-phosphofructokinase (EC 2.7.1.11). Genes: EDEG_01420 (J8ZXA9)
  beta-D-fructose 6-phosphate + ATP = beta-D-fructose 1,6-bisphosphate + ADP + H(+) [RHEA:16109]

Sub-pathway: D-glyceraldehyde 3-phosphate from glycerone phosphate
Step 1 of 1: triose-phosphate isomerase (EC 5.3.1.1). Genes: EDEG_00135 (J9DP73)
  D-glyceraldehyde 3-phosphate = dihydroxyacetone phosphate [RHEA:18585]

Sub-pathway: pyruvate from D-glyceraldehyde 3-phosphate
Step 1 of 5: glyceraldehyde-3-phosphate dehydrogenase (phosphorylating) (EC 1.2.1.12); glyceraldehyde-3-phosphate dehydrogenase (NAD(P)(+)) (phosphorylating) (EC 1.2.1.59). Genes: EDEG_03190 (J9D3G4)
  D-glyceraldehyde 3-phosphate + phosphate + NAD(+) = (2R)-3-phospho-glyceroyl phosphate + NADH + H(+) [RHEA:10300]
Step 5 of 5: pyruvate kinase (EC 2.7.1.40). Genes: EDEG_01311 (J9D9J6)
  pyruvate + ATP = phosphoenolpyruvate + ADP + H(+) [RHEA:18157]

Not placed at a step:
Other members. Genes: EDEG_00551 (J9D056), EDEG_03888 (J9D1V6), EDEG_03034 (J9D453), EDEG_00078 (J9DB17), EDEG_00074 (J9DUI0)
